EMBL GEMs Rhizobium oryzae CGMCC 1 7048: Fatty Acid Degradation
Organism: Rhizobium oryzae CGMCC 1 7048
3 reactions and 4 genes.
The model file names no subsystems; reactions are grouped by the subsystem or pathway that their identifiers have in BiGG, VMH, KEGG or MetaCyc, so a group may be only a fragment of its pathway.

1. Acyl-CoA dehydrogenase (butanoyl-CoA) (ACOAD1), EC 1.3.99.2
   Crotonoyl-CoA + H+ + NADH -> Butanoyl-CoA + NAD+  (cytosol)
   Genes: WP_075626100.1 or WP_075628749.1 or WP_075629677.1

2. Acyl-CoA dehydrogenase (hexanoyl-CoA) (ACOAD2), EC 1.3.1.44
   H+ + Trans-Hex-2-enoyl-CoA + NADH -> Hexanoyl-CoA (n-C6:0CoA) + NAD+  (cytosol)
   Genes: WP_075626100.1 or WP_075628749.1

3. Fatty acid  CoA ligase  tetradecanoate (FACOAL140)
   ATP + CoA + Tetradecanoate (n-C14:0) -> AMP + Diphosphate + Tetradecanoyl-CoA (n-C14:0CoA)  (cytosol)
   Genes: WP_083639610.1